Clusters of the STRING functional association network
Organism: Trinickia caryophylli
Each line gives the genes, then the name.

SMF33543.1, SMF50040.1, SMF53072.1, SMF78493.1, SMF77962.1, SMF79743.1 -> Riboflavin metabolism, and Calcium ion binding
SME95563.1, SME95571.1, SME95610.1, SME95617.1, SME95627.1 -> Mixed, incl. NADPH dehydrogenase YqjM-like, and 2-hydroxychromene-2-carboxylate isomerase activity
SME94165.1, SME94178.1, SME94193.1, SME97300.1, SMF05952.1, SMF05963.1, SMF05977.1, SMF15966.1, SMF17401.1, SMF17420.1, SMF17457.1, SMF17464.1, SMF17484.1, SMF23588.1, SMF23599.1, SMF23609.1, SMF29466.1, SMF29485.1, SMF29498.1, SMF42058.1, SMF42069.1, SMF42082.1, SMF59656.1, SMF59660.1, SMF59663.1, SMF60767.1, SMF60772.1, SMF60777.1, SMF59652.1, SMF63208.1, SMF67755.1, SMF67762.1, SMF67773.1, SMF70428.1, SMF70431.1, SMF70434.1, SMF77609.1, SMF77637.1, SMF79348.1, SMF79355.1, SMF79363.1, macB, SMF79559.1, SMF82665.1, SMF82819.1, SMF82822.1 -> Mixed, incl. Outer membrane efflux protein, and Acriflavin resistance protein
SMF15966.1, SMF17401.1, SMF17420.1, SMF17457.1, SMF17464.1, SMF17484.1, SMF23588.1, SMF23599.1, SMF23609.1, SMF29466.1, SMF29485.1, SMF29498.1, SMF42058.1, SMF42069.1, SMF42082.1, SMF59656.1, SMF59660.1, SMF59663.1, SMF60767.1, SMF60772.1, SMF60777.1, SMF59652.1, SMF63208.1, SMF67755.1, SMF67762.1, SMF67773.1, SMF70428.1, SMF70431.1, SMF70434.1, SMF79348.1, SMF79355.1, SMF79363.1, macB, SMF79559.1, SMF82665.1, SMF82822.1 -> Mixed, incl. Acriflavin resistance protein, and RND efflux pump, membrane fusion protein
SMF15966.1, SMF23588.1, SMF23599.1, SMF23609.1, SMF29466.1, SMF29485.1, SMF29498.1, SMF42058.1, SMF42069.1, SMF42082.1, SMF59656.1, SMF59660.1, SMF59663.1, SMF59652.1, SMF67755.1, SMF67762.1, SMF67773.1, SMF70428.1, SMF70431.1, SMF70434.1, SMF79348.1, SMF79355.1, SMF79363.1, macB, SMF79559.1, SMF82665.1, SMF82822.1 -> Mixed, incl. Acriflavin resistance protein, and RND efflux pump, membrane fusion protein
SMF15966.1, SMF29466.1, SMF29485.1, SMF29498.1, SMF42058.1, SMF42069.1, SMF42082.1, SMF67755.1, SMF67762.1, SMF67773.1, SMF79348.1, SMF79355.1, SMF79363.1, macB, SMF79559.1 -> Mixed, incl. RND efflux pump, membrane fusion protein, and Hydrophobe/amphiphile efflux-1 HAE1
SMF15966.1, SMF79348.1, SMF79355.1, SMF79363.1, macB, SMF79559.1 -> MacB-like periplasmic core domain, and RND efflux pump, membrane fusion protein
SMF42058.1, SMF42069.1, SMF42082.1, SMF67755.1, SMF67762.1, SMF67773.1 -> Mixed, incl. Hydrophobe/amphiphile efflux-1 HAE1, and Cation efflux system protein CusB, domain 1
SMF23588.1, SMF23599.1, SMF23609.1, SMF59656.1, SMF59660.1, SMF59663.1, SMF59652.1, SMF82665.1 -> Acriflavin resistance protein, and RND efflux pump, membrane fusion protein
SME92748.1, SMF21547.1, SMF25028.1, SMF39590.1, SMF80504.1 -> Cytosolic acyl coenzyme A thioester hydrolase, and Lysine catabolic process
SMF17401.1, SMF17420.1, SMF17457.1, SMF17464.1, SMF17484.1 -> Mixed, incl. AcrB/AcrD/AcrF family, and Steroid metabolic process
SME94165.1, SME94178.1, SME94193.1, SMF05952.1, SMF05963.1, SMF05977.1 -> Cell killing
SMF44373.1, SMF44385.1, SMF44396.1, SMF44406.1, SMF66104.1, SMF66111.1, SMF66120.1, SMF66129.1, SMF72649.1, SMF72658.1, SMF72665.1, SMF72673.1, SMF72694.1, SMF80440.1, SMF82663.1 -> Mixed, incl. Drug resistance transporter EmrB-like, and Xenobiotic transmembrane transporter activity
SMF44373.1, SMF44385.1, SMF44396.1, SMF44406.1, SMF66104.1, SMF66111.1, SMF66120.1, SMF66129.1, SMF80440.1, SMF82663.1 -> Drug resistance transporter EmrB-like, and Xenobiotic transmembrane transporter activity
SMF66104.1, SMF66111.1, SMF66120.1, SMF66129.1, SMF82663.1 -> Drug resistance transporter EmrB-like, and Membrane fusion protein, biotin-lipoyl like domain
SMF72649.1, SMF72658.1, SMF72665.1, SMF72673.1, SMF72694.1 -> Mixed, incl. AefR-like transcriptional repressor, C-terminal domain, and AI-2E family transporter
lolA, SMF14669.1, lolD, SMF64272.1, SMF64282.1, SMF64293.1, SMF64357.1, SMF64368.1, SMF63167.1, SMF63174.1, SMF63182.1, SMF63191.1 -> Mixed, incl. Lipoprotein transport, and ABC transporter, lipoprotein release, LolD-like
lolA, SMF14669.1, lolD, SMF63167.1, SMF63174.1, SMF63182.1, SMF63191.1 -> Lipoprotein transport, and ABC transporter, lipoprotein release, LolD-like
SMF64272.1, SMF64282.1, SMF64293.1, SMF64357.1, SMF64368.1 -> Mixed, incl. Orn/DAP/Arg decarboxylase 2, C-terminal, and Lipoprotein localisation LolA/LolB/LppX
SMF59953.1, SMF59961.1, cayJ, SMF59974.1, SMF59981.1, SMF60003.1, cayF, cayE, SMF60028.1, cayB -> Mixed, incl. Fatty acid desaturase, and Cation efflux system protein CusB, domain 1
SMF60003.1, cayF, cayE, SMF60028.1, cayB -> Acyl-CoA desaturase, and Fatty acid desaturase
SMF59953.1, SMF59961.1, cayJ, SMF59974.1, SMF59981.1 -> Mixed, incl. Cation efflux system protein CusB, domain 1, and Transcription regulators MarR/SlyA-like
SMF00273.1, SMF06033.1, SMF23280.1, SMF38639.1, SMF38679.1, SMF38688.1, SMF38700.1, SMF38710.1, SMF38719.1, SMF38726.1, SMF38737.1, SMF38755.1, SMF38767.1, SMF38777.1, SMF56324.1, SMF65421.1, SMF65433.1, SMF65451.1, SMF65463.1, SMF65489.1, SMF65502.1, SMF65514.1, SMF65523.1, SMF65531.1, SMF73164.1, SMF76403.1, SMF81753.1 -> Mixed, incl. Copper ion binding, and P-type ATPase, subfamily IB
SMF00273.1, SMF06033.1, SMF23280.1, SMF38639.1, SMF38679.1, SMF38688.1, SMF38700.1, SMF38710.1, SMF38719.1, SMF38726.1, SMF38737.1, SMF38755.1, SMF38767.1, SMF38777.1, SMF56324.1, SMF73164.1, SMF76403.1, SMF81753.1 -> Mixed, incl. P-type ATPase, subfamily IB, and Copper ion binding
SMF23280.1, SMF38639.1, SMF38679.1, SMF38688.1, SMF38700.1, SMF38710.1, SMF38719.1, SMF38726.1, SMF38737.1, SMF38755.1, SMF38767.1, SMF38777.1 -> Mixed, incl. Heavy metal binding domain, and Copper ion binding
SMF38639.1, SMF38679.1, SMF38688.1, SMF38700.1, SMF38710.1 -> Heavy metal binding domain, and AcrB/AcrD/AcrF family
SMF23280.1, SMF38737.1, SMF38755.1, SMF38767.1, SMF38777.1 -> Mixed, incl. Capsid protein, and Copper binding periplasmic protein CusF
SMF00273.1, SMF06033.1, SMF73164.1, SMF76403.1, SMF81753.1 -> Heavy metal-associated domain, HMA, and Superoxide dismutase activity
SMF65421.1, SMF65433.1, SMF65451.1, SMF65463.1, SMF65489.1 -> Mixed, incl. Capsid protein, and Copper binding periplasmic protein CusF
SME97825.1, SME97834.1, SME97842.1, SME97852.1, rbsK, rbsD, SME92879.1, araG, SME92908.1, SMF06787.1, araG-2, SMF06807.1, SMF06854.1, SMF06862.1, SMF06871.1, SMF06882.1, SMF08613.1, rbsA, SMF08629.1, SMF13187.1, SMF13197.1, SMF13210.1, SMF13223.1, SMF13357.1, SMF13362.1, rbsA-2, SMF14162.1, xylG, SMF14172.1, SMF31509.1, SMF40232.1, SMF40255.1, SMF40263.1, SMF40274.1, SMF67685.1, SMF67704.1, SMF67715.1, SMF67721.1, SMF68572.1, SMF68582.1, SMF68592.1, rbsA-3, SMF79429.1, SMF79437.1, SMF79447.1, SMF79771.1, SMF81287.1, SMF81295.1, SMF81299.1 -> Carbohydrate transport, and ABC transporter, permease
SME97825.1, SME97834.1, SME97842.1, SME97852.1, rbsK, rbsD, SME92879.1, araG, SME92908.1, SMF06787.1, araG-2, SMF06807.1, SMF06854.1, SMF06862.1, SMF06871.1, SMF06882.1, SMF08613.1, rbsA, SMF08629.1, SMF13187.1, SMF13197.1, SMF13210.1, SMF13223.1, SMF13357.1, SMF13362.1, rbsA-2, SMF14162.1, xylG, SMF14172.1, SMF31509.1, SMF40232.1, SMF40255.1, SMF40263.1, SMF40274.1, SMF67704.1, SMF68572.1, SMF68582.1, SMF68592.1, rbsA-3, SMF81287.1, SMF81295.1, SMF81299.1 -> Pentose transmembrane transport, and ABC transporter, permease
SME92879.1, araG, SME92908.1, SMF06787.1, araG-2, SMF06807.1, SMF06854.1, SMF06862.1, SMF06871.1, SMF06882.1, SMF08613.1, rbsA, SMF08629.1, SMF13357.1, SMF13362.1, rbsA-2, SMF14162.1, xylG, SMF14172.1, SMF31509.1, SMF40232.1, SMF40255.1, SMF40263.1, SMF40274.1, SMF67704.1, SMF68572.1, SMF68582.1, SMF68592.1, rbsA-3, SMF81287.1, SMF81295.1, SMF81299.1 -> Pentose transmembrane transport, and ABC transporter, permease
SMF08613.1, rbsA, SMF08629.1, SMF13357.1, SMF13362.1, rbsA-2, SMF14162.1, xylG, SMF14172.1, SMF31509.1, SMF40232.1, SMF40255.1, SMF40263.1, SMF40274.1, SMF67704.1, SMF68572.1, SMF68582.1, SMF68592.1, rbsA-3, SMF81287.1, SMF81295.1, SMF81299.1 -> ABC transporter, permease, and Pentose transmembrane transport
SMF08613.1, rbsA, SMF08629.1, SMF13357.1, SMF13362.1, rbsA-2, SMF31509.1, SMF67704.1, SMF68572.1, SMF68582.1, SMF68592.1, rbsA-3, SMF81287.1, SMF81295.1, SMF81299.1 -> ABC transporter, permease, and Periplasmic binding protein
SMF08613.1, rbsA, SMF08629.1, SMF67704.1, SMF68572.1, SMF68582.1, SMF68592.1, rbsA-3 -> Mixed, incl. Pentose transmembrane transporter activity, and Periplasmic binding proteins and sugar binding domain of LacI family
SMF13357.1, SMF13362.1, rbsA-2, SMF31509.1, SMF81287.1, SMF81295.1, SMF81299.1 -> Mixed, incl. Periplasmic binding protein, and ABC transporter
SMF08002.1, SMF08016.1, SMF08036.1, SMF08054.1, SMF08069.1, SMF08083.1 -> malonyl-CoA metabolic process, and Iron-containing redox enzyme
SMF14162.1, xylG, SMF14172.1, SMF40232.1, SMF40255.1, SMF40263.1, SMF40274.1 -> D-xylose transmembrane transport, and ABC transporter, permease
SMF06787.1, araG-2, SMF06807.1, SMF06854.1, SMF06862.1, SMF06871.1, SMF06882.1 -> ABC-type monosaccharide transporter activity, and ABC transporter, permease
SME97825.1, SME97834.1, SME97842.1, rbsK, rbsD -> Mixed, incl. Ribokinase, and RbsD-like superfamily
